One subsystem of EMBL GEMs Mycobacterium parafortuitum CCUG 20999, a genome-scale metabolic model of Mycobacterium parafortuitum CCUG 20999: 3 reactions and 3 genes.
The model file names no subsystems; reactions are grouped by the subsystem or pathway that their identifiers have in BiGG, VMH, KEGG or MetaCyc, so a group may be only a fragment of its pathway.

1. HSDx, EC 1.1.1.3
   L-Homoserine + NAD+ <-> L-Aspartate 4-semialdehyde + H+ + NADH  (cytosol)
   Genes: WP_083144266.1

2. L-allo-Threonine Aldolase, EC 4.1.2.5
   L-Allo-threonine -> Acetaldehyde + Glycine  (cytosol)
   Genes: WP_083145537.1 or WP_083146588.1

3. Threonine aldolase, EC 4.1.2.5
   L-Threonine -> Acetaldehyde + Glycine  (cytosol)
   Genes: WP_083145537.1 or WP_083146588.1

Genes: WP_083144266.1, WP_083145537.1, WP_083146588.1

Subsystem: Glycine, serine, alanine, and threonine metabolism